A pathway in Pan troglodytes.

How the pathway is wired:
- NADH -> NAD + Hydrogen (catalysed by NDUFS7:NDUFA4 (COXFA4):2xNDUFB4:NDUFS5:NDUFB9:NDUFS1:NDUFA3:NDUFB7:NDUFB2:NDUFB1:NDUFS6:KFYI:NDUFV3:NDUFB8:NDUFA8:NDUFAB1:NDUFA5:NDUFB6:NDUFA10:NDUFA9:NDUFA7:B14.5b:NDUFS4:MT-ND4L:NDUFA4L2 (COXFA4L2):NDUFB10:GZMB (GZMH):NDUFS3:NDUFV2:MT-ND5:MT-ND3:NDUFA2:NDUFS2:NDUFS8:NDUFB5:MT-ND1:NDUFA6:MT-ND6:NDUFA11:NDUFV1:MT-ND4:MT-ND2 complex)
- ADP + Hydrogen -> ATP (catalysed by ATP5F1D:ATP5MC3:2xATP5MC1:2xMT-ATP6:ATP5O (ATP5PO):ATP5PB:ATP5L:MT-ATP8:ATP5G2:ATP5PD:ATP6AP1:ATP5F1E:ATP5ME:ATP5F1B:DMAC2L:ATP5J (ATP5PF):ATP6AP2:ATP5J2:ATP5F1A complex)

Members (56): NDUFS7, ATP5F1D, ATP5MC3, COXFA4, NDUFB4, NDUFS5, NDUFB9, NDUFS1, NDUFA3, ATP5MC1, NDUFB7, NDUFB2, NDUFB1, ATP6, NDUFS6, NDUFV3, NDUFB8, NDUFA8, NDUFAB1, NDUFA5, NDUFB6, NDUFA10, NDUFA9, ATP5PO, NDUFA7, ATP5PB, NDUFS4, ND4L, COXFA4L2, NDUFB10, GZMH, ATP5PD, NDUFS3, NDUFV2, ND5, ND3, NDUFA2, NDUFS2, NDUFS8, ATP6AP1, NDUFB5, ATP5F1E, ATP5ME, ATP5F1B, ND1, DMAC2L, ATP5PF, ATP6AP2, ATP5J2, NDUFA6, ND6, NDUFA11, ATP5F1A, NDUFV1, ND4, ND2

Compounds: NAD, NADH, ADP, ATP, Hydrogen

Pathway name: Oxidative phosphorylation
Pan troglodytes pathway, WikiPathways WP623
This pathway was inferred from Homo sapiens pathway WP623.gpml (WP623_r137556) with a 90.0% conversion rate.
Classified as: oxidative phosphorylation pathway

Oxidative phosphorylation is the process in which ATP is formed as a result of the transfer of electrons from NADH or FADH2 to O2 by a series of electron carriers. This process, which takes place in mitochondria, is the major source of ATP in aerobic organisms. Source

Proteins on this pathway have targeted assays available via the CPTAC Assay Portal

Diagram labels: Nicotinamide nucleotide transhydrogenase; ATP synthase
Literature for components:
- ADP: PMID 15869601
- ATP: PMID 15490415
References:
- Schultz BE et al. (2001) Structures and proton-pumping strategies of mitochondrial respiratory enzymes. Annu Rev Biophys Biomol Struct. PMID 11340051
- Mathews FS (1985) The structure, function and evolution of cytochromes. Prog Biophys Mol Biol. PMID 3881803
- Mitchell P (1979) Keilin's respiratory chain concept and its chemiosmotic consequences. Science. PMID 388618
- Dimroth P et al. (2000) Crucial role of the membrane potential for ATP synthesis by F(1)F(o) ATP synthases. J Exp Biol. PMID 10600673
- Rich PR (2003) The molecular machinery of Keilin's respiratory chain. Biochem Soc Trans. PMID 14641005
- Mitchell P et al. (1967) Chemiosmotic hypothesis of oxidative phosphorylation. Nature. PMID 4291593
- Crane FL (2001) Biochemical functions of coenzyme Q10. J Am Coll Nutr. PMID 11771674
- Porter RK et al. (1995) Mitochondrial proton conductance and H+/O ratio are independent of electron transport rate in isolated hepatocytes. Biochem J. PMID 7654171
- Quinton TM et al. (2005) Lipid rafts are required in Galpha(i) signaling downstream of the P2Y12 receptor during ADP-mediated platelet activation. J Thromb Haemost. PMID 15869601
- Rutkowski B et al. (2004) Disturbances of purine nucleotide metabolism in uremia. Semin Nephrol. PMID 15490415
- Tager JM et al. (1966) Chemi-osmotic theory of oxidative phosphorylation. Nature. PMID 4381909